Molybdopterin biosynthesis in Arthrobacter pityocampae

Class: Cofactor biosynthesis. Proteins placed by automatic annotation (unreviewed entries).

Member: molybdopterin molybdotransferase (EC 2.10.1.1). Genes: C4K88_15670 (A0A2S5ITK6), C4K88_06825 (A0A2S5IXV5)
  adenylyl-molybdopterin + molybdate = Mo-molybdopterin + AMP + H(+) [RHEA:35047]
Member: GTP 3',8-cyclase (EC 4.1.99.22). Genes: moaA (C4K88_06835, A0A2S5IY35)
  GTP + AH2 + S-adenosyl-L-methionine = (8S)-3',8-cyclo-7,8-dihydroguanosine 5'-triphosphate + 5'-deoxyadenosine + L-methionine + A + H(+) [RHEA:49576]
Member: cyclic pyranopterin monophosphate synthase (EC 4.6.1.17). Genes: moaC (C4K88_06820, A0A2S5IY02)
  (8S)-3',8-cyclo-7,8-dihydroguanosine 5'-triphosphate = cyclic pyranopterin phosphate + diphosphate [RHEA:49580]
